EMBL GEMs Nocardioides psychrotolerans CGMCC 1 11156: Nucleotide Metabolism
Organism: Nocardioides psychrotolerans CGMCC 1 11156
3 reactions and 3 genes.
The model file names no subsystems; reactions are grouped by the subsystem or pathway that their identifiers have in BiGG, VMH, KEGG or MetaCyc, so a group may be only a fragment of its pathway.

1. Adenylate kinase (Inorganic triphosphate) (ADK2), EC 2.7.4.3
   AMP + Inorganic triphosphate <-> ADP + Diphosphate  (cytosol)
   Genes: WP_091109689.1

2. CTP synthase  NH3 (CTPS1), EC 6.3.4.2
   ATP + Ammonium + UTP -> ADP + CTP + 2 H+ + Phosphate  (cytosol)
   Genes: WP_091116425.1

3. 5-Methylcytosine aminohydrolase (MCSNAH), EC 3.5.4.1
   H+ + H2O + 5-Methylcytosine <-> Ammonium + Thymine  (cytosol)
   Genes: WP_091111240.1

Genes: WP_091109689.1, WP_091116425.1, WP_091111240.1